Organism: Paenisporosarcina antarctica. Proteins placed by automatic annotation (unreviewed entries).

Sub-pathway: CDP-diacylglycerol from sn-glycerol 3-phosphate
Step 3 of 3: phosphatidate cytidylyltransferase (EC 2.7.7.41). Genes: E2636_10085 (A0A4P6ZYC3)
  a 1,2-diacyl-sn-glycero-3-phosphate + CTP + H(+) = a CDP-1,2-diacyl-sn-glycerol + diphosphate [RHEA:16229]

Pathway: CDP-diacylglycerol biosynthesis (phospholipid metabolism) in Paenisporosarcina antarctica.
